AGORA2 Synergistes jonesii 78 1: Urea cycle
Organism: Synergistes jonesii 78 1
5 reactions and 5 genes.

1. Acetylornithine deacetylase, reversible, EC 3.5.1.14, 3.5.1.16
   N(2)-acetyl-L-ornithine + H2O <-> Acetate + Ornithine  (cytosol)
   Genes: EH55_RS07130 or EH55_RS00595

2. ornithine carbamoyltransferase, EC 2.1.3.3
   Carbamoyl phosphate + Ornithine <-> L-citrulline + H+ + phosphate  (cytosol)
   Genes: argF

3. N-acetyl-g-glutamyl-phosphate reductase, EC 1.2.1.38
   2-acetamido-5-oxopentanoate + NADP+ + phosphate <-> N-acetyl-L-gamma-glutamyl phosphate(3-) + H+ + NADPH  (cytosol)
   Genes: argC

4. L-Glutamate 5-Semialdehyde Dehydratase (Spontaneous)
   L-Glutamate 5-semialdehyde -> 1-Pyrroline-5-carboxylate + H2O + H+  (cytosol)

5. Spermidine Synthase, EC 2.5.1.16
   S-Adenosylmethioninamine + Putrescine -> 5-Methylthioadenosine + H+ + Spermidine  (cytosol)
   Genes: speE

Genes: EH55_RS07130, EH55_RS00595, argC, argF, speE